Ubiquinone biosynthesis in Sinorhizobium saheli

Class: Cofactor biosynthesis. Proteins placed by automatic annotation (unreviewed entries).

Member: 4-hydroxybenzoate polyprenyltransferase (EC 2.5.1.39). Genes: ubiA (ATB98_18440, A0A178YBI6)
  all-trans-octaprenyl diphosphate + 4-hydroxybenzoate = 4-hydroxy-3-(all-trans-octaprenyl)benzoate + diphosphate [RHEA:27782]
Member: 2-methoxy-6-polyprenyl-1,4-benzoquinol methylase (EC 2.1.1.201); demethylmenaquinone methyltransferase (EC 2.1.1.163). Genes: ubiE (ATB98_10680, A0A178YFZ4)
  a 2-methoxy-6-(all-trans-polyprenyl)benzene-1,4-diol + S-adenosyl-L-methionine = a 5-methoxy-2-methyl-3-(all-trans-polyprenyl)benzene-1,4-diol + S-adenosyl-L-homocysteine + H(+) [RHEA:28286]
  a 2-demethylmenaquinol + S-adenosyl-L-methionine = a menaquinol + S-adenosyl-L-homocysteine + H(+) [RHEA:42640]
Member: 3-demethylubiquinol 3-O-methyltransferase (EC 2.1.1.64); 2-polyprenyl-6-hydroxyphenol methylase (EC 2.1.1.222). Genes: ubiG (ATB98_11795, A0A178Y723)
  a 3-demethylubiquinol + S-adenosyl-L-methionine = a ubiquinol + S-adenosyl-L-homocysteine + H(+) [RHEA:44380]
  a 3-(all-trans-polyprenyl)benzene-1,2-diol + S-adenosyl-L-methionine = a 2-methoxy-6-(all-trans-polyprenyl)phenol + S-adenosyl-L-homocysteine + H(+) [RHEA:31411]
Other members. Genes: ubiU (ATB98_01865, A0A178XIF7), ubiV (ATB98_01860, A0A178XK84), ATB98_25575 (A0A178Y779), ATB98_26020 (A0A178YDJ2), ATB98_10675 (A0A178YFY5)
